Organism: Leucobacter chromiiresistens. Proteins placed by automatic annotation (unreviewed entries).

Other members. Genes: NS354_03280 (A0A147EQL8)

Pathway: phospholipid metabolism (lipid metabolism) in Leucobacter chromiiresistens.
